# Chromatin organisation > DNA methylation > ROS1-mediated DNA demethylation

Organism: Tarenaya hassleriana
Source: MapMan bin assignment (PLAZA 5.0)

Chromatin organisation > DNA methylation > ROS1-mediated DNA demethylation > methylcytosine-specific DNA glycosylase (ROS1) (4):
- THA.LOC104816669
- THA.LOC104827483
- THA.LOC104816454
- THA.LOC104800557

Chromatin organisation > DNA methylation > ROS1-mediated DNA demethylation > ROS1-recruitment complex (6):
- THA.LOC104803585
- THA.LOC104805868
- THA.LOC104810441
- THA.LOC104810806
- THA.LOC104812004
- THA.LOC104817664

Chromatin organisation > DNA methylation > ROS1-mediated DNA demethylation > regulatory factor (MEM1) (1):
THA.LOC104820411

Identifier: 12.5.3
Parent bin: Chromatin organisation > DNA methylation
Child terms with annotated genes: Chromatin organisation > DNA methylation > ROS1-mediated DNA demethylation > methylcytosine-specific DNA glycosylase (ROS1) (4); Chromatin organisation > DNA methylation > ROS1-mediated DNA demethylation > ROS1-recruitment complex (6); Chromatin organisation > DNA methylation > ROS1-mediated DNA demethylation > regulatory factor (MEM1) (1)
